Gut microbiome atlas model msp_1582: Valine, leucine and isoleucine degradation
Organism: unclassified Butyricimonas (metagenomic species pangenome msp_1582)
9 reactions.
The model file names no subsystems; reactions are grouped by the subsystem or pathway that their identifiers have in BiGG, VMH, KEGG or MetaCyc, so a group may be only a fragment of its pathway.

reaction | equation | compartment | EC | gene rule | PMID
rxn00602: (R)-2-Methyl-3-oxopropanoyl-CoA CoA-carbonylmutase | L-methylmalonyl-CoA <-> Succinyl-CoA | cytosol | 5.4.99.2 | - | -
rxn00806: L-Leucine:2-oxoglutarate aminotransferase | 2-Oxoglutarate + L-Leucine <-> L-Glutamate + 4MOP | cytosol | 2.6.1.42, 2.6.1.6, 2.6.1.67 | - | -
rxn00903: L-Valine:2-oxoglutarate aminotransferase | 2-Oxoglutarate + L-Valine <-> L-Glutamate + 3-Methyl-2-oxobutanoate | cytosol | 2.6.1.42, 2.6.1.6 | - | -
rxn01575: L-Isoleucine:2-oxoglutarate aminotransferase | 2-Oxoglutarate + L-Isoleucine <-> L-Glutamate + 3MOP | cytosol | 2.6.1.42 | - | -
rxn01355: Propanoyl-CoA:carbon-dioxide ligase (ADP-forming) | ATP + Propionyl-CoA + H2CO3 -> ADP + Phosphate + H+ + D-methylmalonyl-CoA | cytosol | 6.4.1.3 | - | -
rxn01996: (R)-2-Methyl-3-oxopropanoyl-CoA 2-epimerase | L-methylmalonyl-CoA <-> D-methylmalonyl-CoA | cytosol | 5.1.99.1 | - | -
rxn02729: (S)-Methylmalonate semialdehyde:NAD+ oxidoreductase | H2O + NAD + 3-Oxo-2-methylpropanoate -> NADH + 2 H+ + Methylmalonate | cytosol | 1.2.1.3 | - | -
rxn02866: 3-Methylbutanoyl-CoA:(acceptor) 2,3-oxidoreductase | FADH2 + Dimethylacryloyl-CoA -> FAD + Isovaleryl-CoA | cytosol | 1.3.99.3, 1.3.99.10 | - | -
rxn02889: 3-Methylcrotonoyl-CoA:carbon-dioxide ligase (ADP-forming) | ATP + H2CO3 + Dimethylacryloyl-CoA <-> ADP + Phosphate + H+ + 3-Methylglutaconyl-CoA | cytosol | 6.4.1.4 | - | -